Hydrogen sulfide biosynthesis in Talaromyces amestolkiae

Class: Sulfur metabolism. Proteins placed by automatic annotation (unreviewed entries).

Sub-pathway: sulfite from sulfate
Step 1 of 3: sulfate adenylyltransferase (EC 2.7.7.4); adenylyl-sulfate kinase (EC 2.7.1.25). Genes: MET3 (BHQ10_008814, A0A364LAH2)
  sulfate + ATP + H(+) = adenosine 5'-phosphosulfate + diphosphate [RHEA:18133]
  adenosine 5'-phosphosulfate + ATP = 3'-phosphoadenylyl sulfate + ADP + H(+) [RHEA:24152]
Step 2 of 3: adenylyl-sulfate kinase (EC 2.7.1.25). Genes: BHQ10_001644 (A0A364KQ02)
  adenosine 5'-phosphosulfate + ATP = 3'-phosphoadenylyl sulfate + ADP + H(+) [RHEA:24152]
